Dmrt3
Organism: Mus musculus (translated from human by orthology)
Identifier: Q80WT2
Protein name: Doublesex- and mab-3-related transcription factor 3

Regulation collected from pathway and interaction resources:
1. Ar (Androgen receptor) regulates transcription of Dmrt3 [HTRIdb; PMID 20610535]
2. Binding partners, no direction known: Inca1 [HuRI, IntAct; PMID 25416956, 32296183]; Krt31 [HuRI, IntAct; PMID 25416956, 32296183]; Krt33a [HuRI, IntAct; PMID 25416956, 32296183]; Krt33b [HuRI, IntAct; PMID 25416956, 32296183]; Krt34 [HuRI, IntAct; PMID 25416956, 32296183]; Krt40 [HuRI, IntAct; PMID 25416956, 32296183]; Krtap10-10 [HuRI, IntAct; PMID 25416956, 32296183]; Krtap10-20 [HuRI, IntAct; PMID 25416956, 32296183]; Krtap10-21 [HuRI, IntAct; PMID 25416956, 32296183]; Krtap10-22 [HuRI, IntAct; PMID 25416956, 32296183]; Krtap10-23 [HuRI, IntAct; PMID 25416956, 32296183]; Krtap10-24 [HuRI, IntAct; PMID 25416956, 32296183]; Krtap10-25 [HuRI, IntAct; PMID 25416956, 32296183]; Krtap10-26 [HuRI, IntAct; PMID 25416956, 32296183]; Krtap10-27 [HuRI, IntAct; PMID 25416956, 32296183]; Krtap10-28 [HuRI, IntAct; PMID 25416956, 32296183]; Krtap10-29 [HuRI, IntAct; PMID 25416956, 32296183]; Krtap10-30 [HuRI, IntAct; PMID 25416956, 32296183]; Krtap10-31 [HuRI, IntAct; PMID 25416956, 32296183]; Krtap10-32 [HuRI, IntAct; PMID 25416956, 32296183]; Krtap10-33 [HuRI, IntAct; PMID 25416956, 32296183]; Krtap10-34 [HuRI, IntAct; PMID 25416956, 32296183]; Krtap10-4 [HuRI, IntAct; PMID 25416956, 32296183]; Mdfi [HuRI, IntAct; PMID 25416956, 32296183]; Mid2 [HuRI, IntAct; PMID 25416956, 32296183]; Sat1 [HuRI, IntAct; PMID 25416956, 32296183]; Trim27 [HuRI, IntAct; PMID 25416956, 32296183]